Pyridoxine 5'-phosphate biosynthesis in Pantoea agglomerans

Class: Cofactor biosynthesis. Proteins placed by automatic annotation (unreviewed entries).

Sub-pathway: pyridoxine 5'-phosphate from D-erythrose 4-phosphate
Step 1 of 5: erythrose-4-phosphate dehydrogenase (EC 1.2.1.72). Genes: epd (NCTC9381_01037, A0A379ABB9)
  D-erythrose 4-phosphate + NAD(+) + H2O = 4-phospho-D-erythronate + NADH + 2 H(+) [RHEA:12056]
Step 3 of 5: phosphoserine transaminase (EC 2.6.1.52). Genes: serC_1 (NCTC9381_03508, A0A379AJ32)
  4-(phosphooxy)-L-threonine + 2-oxoglutarate = (R)-3-hydroxy-2-oxo-4-phosphooxybutanoate + L-glutamate [RHEA:16573]
  O-phospho-L-serine + 2-oxoglutarate = 3-phosphooxypyruvate + L-glutamate [RHEA:14329]
Step 4 of 5: 4-hydroxythreonine-4-phosphate dehydrogenase (EC 1.1.1.262). Genes: pdxA (NCTC9381_04434, A0A379AKX8)
  4-(phosphooxy)-L-threonine + NAD(+) = 3-amino-2-oxopropyl phosphate + CO2 + NADH [RHEA:32275]
Step 5 of 5: pyridoxine 5'-phosphate synthase (EC 2.6.99.2). Genes: pdxJ (NCTC9381_01354, A0A379AD47)
  3-amino-2-oxopropyl phosphate + 1-deoxy-D-xylulose 5-phosphate = pyridoxine 5'-phosphate + phosphate + 2 H2O + H(+) [RHEA:15265]
